Cholesterol biosynthesis in Terrapene triunguis

Class: Steroid biosynthesis. Proteins placed by automatic annotation (unreviewed entries).

Member: diphosphomevalonate decarboxylase (EC 4.1.1.33). Genes: LOC112106327 (A0A674IYR0), LOC113409649 (A0A674J4A5)
  (R)-5-diphosphomevalonate + ATP = isopentenyl diphosphate + ADP + CO2 + phosphate [RHEA:23732]
Member: 7-dehydrocholesterol reductase (EC 1.3.1.21). Genes: DHCR7 (A0A674IDM2)
  cholesterol + NADP(+) = 7-dehydrocholesterol + NADPH + H(+) [RHEA:23984]
  7-dehydrodesmosterol + NADPH + H(+) = desmosterol + NADP(+) [RHEA:46740]
Member: Delta(14)-sterol reductase (EC 1.3.1.70). Genes: TM7SF2 (A0A674I6H4)
  4,4-dimethyl-8,14-cholestadien-3beta-ol + NADPH + H(+) = 4,4-dimethyl-5alpha-cholest-8-en-3beta-ol + NADP(+) [RHEA:46812]
  4,4-dimethyl-5alpha-cholesta-8,24-dien-3beta-ol + NADP(+) = 4,4-dimethyl-5alpha-cholesta-8,14,24-trien-3beta-ol + NADPH + H(+) [RHEA:18561]
  5alpha-cholest-8,14-dien-3beta-ol + NADPH + H(+) = 5alpha-cholest-8-en-3beta-ol + NADP(+) [RHEA:46456]
Member: Delta(14)-sterol reductase (EC 1.3.1.70). Genes: LBR (A0A674JKF9)
  4,4-dimethyl-8,14-cholestadien-3beta-ol + NADPH + H(+) = 4,4-dimethyl-5alpha-cholest-8-en-3beta-ol + NADP(+) [RHEA:46812]
  5alpha-cholest-8,14-dien-3beta-ol + NADPH + H(+) = 5alpha-cholest-8-en-3beta-ol + NADP(+) [RHEA:46456]
  4,4-dimethyl-5alpha-cholesta-8,24-dien-3beta-ol + NADP(+) = 4,4-dimethyl-5alpha-cholesta-8,14,24-trien-3beta-ol + NADPH + H(+) [RHEA:18561]
